Organism: Hymenobacter elongatus. Proteins placed by automatic annotation (unreviewed entries).

Sub-pathway: L-threonine from L-aspartate
Step 1 of 5: aspartate kinase (EC 2.7.2.4). Genes: E5J99_17595 (A0A4Z0PGZ9), E5J99_00635 (A0A4Z0PR48)
  L-aspartate + ATP = 4-phospho-L-aspartate + ADP [RHEA:23776]
Step 1 of 5: aspartate kinase (EC 2.7.2.4); homoserine dehydrogenase (EC 1.1.1.3). Genes: thrA (E5J99_16770, A0A4Z0PGL2)
  L-aspartate + ATP = 4-phospho-L-aspartate + ADP [RHEA:23776]
  L-homoserine + NAD(+) = L-aspartate 4-semialdehyde + NADH + H(+) [RHEA:15757]
  L-homoserine + NADP(+) = L-aspartate 4-semialdehyde + NADPH + H(+) [RHEA:15761]
Step 2 of 5: aspartate-semialdehyde dehydrogenase (EC 1.2.1.11). Genes: asd (E5J99_15445, A0A4Z0PHI3)
  L-aspartate 4-semialdehyde + phosphate + NADP(+) = 4-phospho-L-aspartate + NADPH + H(+) [RHEA:24284]
Step 4 of 5: homoserine kinase (EC 2.7.1.39). Genes: thrB (E5J99_16765, A0A4Z0PGP4)
  L-homoserine + ATP = O-phospho-L-homoserine + ADP + H(+) [RHEA:13985]
Step 5 of 5: threonine synthase (EC 4.2.3.1). Genes: thrC (E5J99_16760, A0A4Z0PGK2)
  O-phospho-L-homoserine + H2O = L-threonine + phosphate [RHEA:10840]

Not placed at a step:
Other members. Genes: E5J99_19665 (A0A4Z0PEW2)

Pathway: L-threonine biosynthesis (amino-acid biosynthesis) in Hymenobacter elongatus.
